A KEGG organism pathway
Organism: Anopheles moucheti (Eukaryotes > Animals > Insects > Diptera)
Derived from the reference map by orthology, which does not show that the pathway is active here.
Only part of this genome's gene assignments is listed here.

Genes
* 128307558: large subunit 28S/25S ribosomal RNA [K01982]
* 128307559: large subunit 28S/25S ribosomal RNA [K01982]
* 128307560: large subunit 28S/25S ribosomal RNA [K01982]
* 128307561: large subunit 28S/25S ribosomal RNA [K01982]
* 128307562: large subunit 28S/25S ribosomal RNA [K01982]
* 128307564: large subunit 28S/25S ribosomal RNA [K01982]
* 128307565: large subunit 28S/25S ribosomal RNA [K01982]
* 128307566: large subunit 28S/25S ribosomal RNA [K01982]
* 128307567: large subunit 28S/25S ribosomal RNA [K01982]
* 128307568: large subunit 28S/25S ribosomal RNA [K01982]
* 128307569: large subunit 28S/25S ribosomal RNA [K01982]
* 128307570: large subunit 28S/25S ribosomal RNA [K01982]
* 128307571: large subunit 28S/25S ribosomal RNA [K01982]
* 128307572: large subunit 28S/25S ribosomal RNA [K01982]
* 128307573: large subunit 28S/25S ribosomal RNA [K01982]
* 128307608: large subunit 28S/25S ribosomal RNA [K01982]
* 128307609: large subunit 28S/25S ribosomal RNA [K01982]
* 128307610: large subunit 28S/25S ribosomal RNA [K01982]
* 128307611: large subunit 28S/25S ribosomal RNA [K01982]
* 128307612: large subunit 28S/25S ribosomal RNA [K01982]
* 128307614: large subunit 28S/25S ribosomal RNA [K01982]
* 128307615: large subunit 28S/25S ribosomal RNA [K01982]
* 128307616: large subunit 28S/25S ribosomal RNA [K01982]
* 128307646: large subunit 28S/25S ribosomal RNA [K01982]
* 128307648: large subunit 28S/25S ribosomal RNA [K01982]
* 128307649: large subunit 28S/25S ribosomal RNA [K01982]
* 128307650: large subunit 28S/25S ribosomal RNA [K01982]
* 128307651: large subunit 28S/25S ribosomal RNA [K01982]
* 128307680: large subunit 28S/25S ribosomal RNA [K01982]
* 128307682: large subunit 28S/25S ribosomal RNA [K01982]
* 128307683: large subunit 28S/25S ribosomal RNA [K01982]
* 128307684: large subunit 28S/25S ribosomal RNA [K01982]
* 128307685: large subunit 28S/25S ribosomal RNA [K01982]
* 128307686: large subunit 28S/25S ribosomal RNA [K01982]
* 128307704: large subunit 28S/25S ribosomal RNA [K01982]
* 128307705: large subunit 28S/25S ribosomal RNA [K01982]
* 128307706: large subunit 28S/25S ribosomal RNA [K01982]
* 128307707: large subunit 28S/25S ribosomal RNA [K01982]
* 128307708: large subunit 28S/25S ribosomal RNA [K01982]
* 128307709: large subunit 28S/25S ribosomal RNA [K01982]
* 128307720: large subunit 28S/25S ribosomal RNA [K01982]
* 128307721: large subunit 28S/25S ribosomal RNA [K01982]
* 128307722: large subunit 28S/25S ribosomal RNA [K01982]
* 128307723: large subunit 28S/25S ribosomal RNA [K01982]
* 128307724: large subunit 28S/25S ribosomal RNA [K01982]
* 128307726: large subunit 28S/25S ribosomal RNA [K01982]
* 128307727: large subunit 28S/25S ribosomal RNA [K01982]
* 128307745: large subunit 28S/25S ribosomal RNA [K01982]
* 128307746: large subunit 28S/25S ribosomal RNA [K01982]
* 128307748: large subunit 28S/25S ribosomal RNA [K01982]
* 128307749: large subunit 28S/25S ribosomal RNA [K01982]
* 128307750: large subunit 28S/25S ribosomal RNA [K01982]
* 128307751: large subunit 28S/25S ribosomal RNA [K01982]
* 128307752: large subunit 28S/25S ribosomal RNA [K01982]
* 128307754: large subunit 28S/25S ribosomal RNA [K01982]
* 128307755: large subunit 28S/25S ribosomal RNA [K01982]
* 128307778: large subunit 28S/25S ribosomal RNA [K01982]
* 128307779: large subunit 28S/25S ribosomal RNA [K01982]
* 128307780: large subunit 28S/25S ribosomal RNA [K01982]
* 128307781: large subunit 28S/25S ribosomal RNA [K01982]
* 128307782: large subunit 28S/25S ribosomal RNA [K01982]
* 128307783: large subunit 28S/25S ribosomal RNA [K01982]
* 128307786: large subunit 28S/25S ribosomal RNA [K01982]
* 128307787: large subunit 28S/25S ribosomal RNA [K01982]
* 128307788: large subunit 28S/25S ribosomal RNA [K01982]
* 128307789: large subunit 28S/25S ribosomal RNA [K01982]
* 128307790: large subunit 28S/25S ribosomal RNA [K01982]
* 128307807: large subunit 28S/25S ribosomal RNA [K01982]
* 128307808: large subunit 28S/25S ribosomal RNA [K01982]
* 128307809: large subunit 28S/25S ribosomal RNA [K01982]
* 128307810: large subunit 28S/25S ribosomal RNA [K01982]
* 128307811: large subunit 28S/25S ribosomal RNA [K01982]
* 128307812: large subunit 28S/25S ribosomal RNA [K01982]
* 128307813: large subunit 28S/25S ribosomal RNA [K01982]
* 128307814: large subunit 28S/25S ribosomal RNA [K01982]
* 128307815: large subunit 28S/25S ribosomal RNA [K01982]
* 128307816: large subunit 28S/25S ribosomal RNA [K01982]
* 128307818: large subunit 28S/25S ribosomal RNA [K01982]
* 128307835: large subunit 28S/25S ribosomal RNA [K01982]
* 128307836: large subunit 28S/25S ribosomal RNA [K01982]
* 128307837: large subunit 28S/25S ribosomal RNA [K01982]
* 128307838: large subunit 28S/25S ribosomal RNA [K01982]
* 128307839: large subunit 28S/25S ribosomal RNA [K01982]
* 128307841: large subunit 28S/25S ribosomal RNA [K01982]
* 128307842: large subunit 28S/25S ribosomal RNA [K01982]
* 128307843: large subunit 28S/25S ribosomal RNA [K01982]
* 128307844: large subunit 28S/25S ribosomal RNA [K01982]
* 128307862: large subunit 28S/25S ribosomal RNA [K01982]
* 128307863: large subunit 28S/25S ribosomal RNA [K01982]
* 128307864: large subunit 28S/25S ribosomal RNA [K01982]
* 128307865: large subunit 28S/25S ribosomal RNA [K01982]
* 128307866: large subunit 28S/25S ribosomal RNA [K01982]
* 128307867: large subunit 28S/25S ribosomal RNA [K01982]
* 128307868: large subunit 28S/25S ribosomal RNA [K01982]
* 128307884: large subunit 28S/25S ribosomal RNA [K01982]
* 128307885: large subunit 28S/25S ribosomal RNA [K01982]
* 128307886: large subunit 28S/25S ribosomal RNA [K01982]
* 128307887: large subunit 28S/25S ribosomal RNA [K01982]
* 128307888: large subunit 28S/25S ribosomal RNA [K01982]
* 128307935: large subunit 28S/25S ribosomal RNA [K01982]
* 128307936: large subunit 28S/25S ribosomal RNA [K01982]
* 128307937: large subunit 28S/25S ribosomal RNA [K01982]
* 128307938: large subunit 28S/25S ribosomal RNA [K01982]
* 128307939: large subunit 28S/25S ribosomal RNA [K01982]
* 128307940: large subunit 28S/25S ribosomal RNA [K01982]
* 128307942: large subunit 28S/25S ribosomal RNA [K01982]
* 128307943: large subunit 28S/25S ribosomal RNA [K01982]
* 128307944: large subunit 28S/25S ribosomal RNA [K01982]
* 128307945: large subunit 28S/25S ribosomal RNA [K01982]
* 128307946: large subunit 28S/25S ribosomal RNA [K01982]
* 128307948: large subunit 28S/25S ribosomal RNA [K01982]
* 128307949: large subunit 28S/25S ribosomal RNA [K01982]
* 128307950: large subunit 28S/25S ribosomal RNA [K01982]
* 128307951: large subunit 28S/25S ribosomal RNA [K01982]
* 128307952: large subunit 28S/25S ribosomal RNA [K01982]
* 128307954: large subunit 28S/25S ribosomal RNA [K01982]
* 128307955: large subunit 28S/25S ribosomal RNA [K01982]
* 128307956: large subunit 28S/25S ribosomal RNA [K01982]
* 128307957: large subunit 28S/25S ribosomal RNA [K01982]
* 128307958: large subunit 28S/25S ribosomal RNA [K01982]
* 128307959: large subunit 28S/25S ribosomal RNA [K01982]
* 128307960: large subunit 28S/25S ribosomal RNA [K01982]
* 128307961: large subunit 28S/25S ribosomal RNA [K01982]
* 128307962: large subunit 28S/25S ribosomal RNA [K01982]
* 128307964: large subunit 28S/25S ribosomal RNA [K01982]
* 128308048: large subunit 28S/25S ribosomal RNA [K01982]
* 128308049: large subunit 28S/25S ribosomal RNA [K01982]
* 128308051: large subunit 28S/25S ribosomal RNA [K01982]
* 128308052: large subunit 28S/25S ribosomal RNA [K01982]
* 128308053: large subunit 28S/25S ribosomal RNA [K01982]
* 128308054: large subunit 28S/25S ribosomal RNA [K01982]
* 128308055: large subunit 28S/25S ribosomal RNA [K01982]
* 128308070: large subunit 28S/25S ribosomal RNA [K01982]
* 128308071: large subunit 28S/25S ribosomal RNA [K01982]
* 128308072: large subunit 28S/25S ribosomal RNA [K01982]
* 128308074: large subunit 28S/25S ribosomal RNA [K01982]
* 128308075: large subunit 28S/25S ribosomal RNA [K01982]
* 128308076: large subunit 28S/25S ribosomal RNA [K01982]
* 128308077: large subunit 28S/25S ribosomal RNA [K01982]
* 128308088: large subunit 28S/25S ribosomal RNA [K01982]
* 128308089: large subunit 28S/25S ribosomal RNA [K01982]
* 128308090: large subunit 28S/25S ribosomal RNA [K01982]
* 128308106: large subunit 28S/25S ribosomal RNA [K01982]
* 128308107: large subunit 28S/25S ribosomal RNA [K01982]
* 128308108: large subunit 28S/25S ribosomal RNA [K01982]
* 128308109: large subunit 28S/25S ribosomal RNA [K01982]
* 128308111: large subunit 28S/25S ribosomal RNA [K01982]
* 128308112: large subunit 28S/25S ribosomal RNA [K01982]
* 128308113: large subunit 28S/25S ribosomal RNA [K01982]
* 128308114: large subunit 28S/25S ribosomal RNA [K01982]
* 128308121: large subunit 28S/25S ribosomal RNA [K01982]
* 128308122: large subunit 28S/25S ribosomal RNA [K01982]
* 128308131: large subunit 28S/25S ribosomal RNA [K01982]
* 128308133: large subunit 28S/25S ribosomal RNA [K01982]
* 128308134: large subunit 28S/25S ribosomal RNA [K01982]
* 128308135: large subunit 28S/25S ribosomal RNA [K01982]
* 128308136: large subunit 28S/25S ribosomal RNA [K01982]
* 128308146: large subunit 28S/25S ribosomal RNA [K01982]
* 128308147: large subunit 28S/25S ribosomal RNA [K01982]
* 128308148: large subunit 28S/25S ribosomal RNA [K01982]
* 128308149: large subunit 28S/25S ribosomal RNA [K01982]
* 128308150: large subunit 28S/25S ribosomal RNA [K01982]
* 128308160: large subunit 28S/25S ribosomal RNA [K01982]
* 128308162: large subunit 28S/25S ribosomal RNA [K01982]
* 128308163: large subunit 28S/25S ribosomal RNA [K01982]
* 128308173: large subunit 28S/25S ribosomal RNA [K01982]
* 128308175: large subunit 28S/25S ribosomal RNA [K01982]
* 128308176: large subunit 28S/25S ribosomal RNA [K01982]
* 128308177: large subunit 28S/25S ribosomal RNA [K01982]
* 128308207: large subunit 28S/25S ribosomal RNA [K01982]
* 128308208: large subunit 28S/25S ribosomal RNA [K01982]
* 128308209: large subunit 28S/25S ribosomal RNA [K01982]
* 128308212: large subunit 28S/25S ribosomal RNA [K01982]
* 128308213: large subunit 28S/25S ribosomal RNA [K01982]
* 128308214: large subunit 28S/25S ribosomal RNA [K01982]
* 128308215: large subunit 28S/25S ribosomal RNA [K01982]
* 128308216: large subunit 28S/25S ribosomal RNA [K01982]
* 128308218: large subunit 28S/25S ribosomal RNA [K01982]
* 128308219: large subunit 28S/25S ribosomal RNA [K01982]
* 128308220: large subunit 28S/25S ribosomal RNA [K01982]
* 128308221: large subunit 28S/25S ribosomal RNA [K01982]
* 128308222: large subunit 28S/25S ribosomal RNA [K01982]
* 128308223: large subunit 28S/25S ribosomal RNA [K01982]
* 128308224: large subunit 28S/25S ribosomal RNA [K01982]
* 128308225: large subunit 28S/25S ribosomal RNA [K01982]
* 128308227: large subunit 28S/25S ribosomal RNA [K01982]
* 128308228: large subunit 28S/25S ribosomal RNA [K01982]
* 128308230: large subunit 28S/25S ribosomal RNA [K01982]
* 128308301: large subunit 28S/25S ribosomal RNA [K01982]
* 128308302: large subunit 28S/25S ribosomal RNA [K01982]
* 128308310: large subunit 28S/25S ribosomal RNA [K01982]
* 128308311: large subunit 28S/25S ribosomal RNA [K01982]
* 128308312: large subunit 28S/25S ribosomal RNA [K01982]
* 128308314: large subunit 28S/25S ribosomal RNA [K01982]
* 128308320: large subunit 28S/25S ribosomal RNA [K01982]
* 128308321: large subunit 28S/25S ribosomal RNA [K01982]
* 128308332: large subunit 28S/25S ribosomal RNA [K01982]
* 128308333: large subunit 28S/25S ribosomal RNA [K01982]
* 128308335: large subunit 28S/25S ribosomal RNA [K01982]
* 128308336: large subunit 28S/25S ribosomal RNA [K01982]
* 128308337: large subunit 28S/25S ribosomal RNA [K01982]
* 128308344: large subunit 28S/25S ribosomal RNA [K01982]
* 128308345: large subunit 28S/25S ribosomal RNA [K01982]
* 128308353: large subunit 28S/25S ribosomal RNA [K01982]
* 128308354: large subunit 28S/25S ribosomal RNA [K01982]
* 128308355: large subunit 28S/25S ribosomal RNA [K01982]
* 128308356: large subunit 28S/25S ribosomal RNA [K01982]
* 128308365: large subunit 28S/25S ribosomal RNA [K01982]
* 128308366: large subunit 28S/25S ribosomal RNA [K01982]
* 128308367: large subunit 28S/25S ribosomal RNA [K01982]
* 128308376: large subunit 28S/25S ribosomal RNA [K01982]
* 128308377: large subunit 28S/25S ribosomal RNA [K01982]
* 128308378: large subunit 28S/25S ribosomal RNA [K01982]
* 128308380: large subunit 28S/25S ribosomal RNA [K01982]
* 128308381: large subunit 28S/25S ribosomal RNA [K01982]
* 128308382: large subunit 28S/25S ribosomal RNA [K01982]
* 128308388: large subunit 28S/25S ribosomal RNA [K01982]
* 128308389: large subunit 28S/25S ribosomal RNA [K01982]
* 128308390: large subunit 28S/25S ribosomal RNA [K01982]
* 128308392: large subunit 28S/25S ribosomal RNA [K01982]
* 128308399: large subunit 28S/25S ribosomal RNA [K01982]
* 128308400: large subunit 28S/25S ribosomal RNA [K01982]
* 128308401: large subunit 28S/25S ribosomal RNA [K01982]
* 128308402: large subunit 28S/25S ribosomal RNA [K01982]
* 128308432: large subunit 28S/25S ribosomal RNA [K01982]
* 128308433: large subunit 28S/25S ribosomal RNA [K01982]
* 128308434: large subunit 28S/25S ribosomal RNA [K01982]
* 128308435: large subunit 28S/25S ribosomal RNA [K01982]
* 128308436: large subunit 28S/25S ribosomal RNA [K01982]
* 128308437: large subunit 28S/25S ribosomal RNA [K01982]
* 128308438: large subunit 28S/25S ribosomal RNA [K01982]
* 128308439: large subunit 28S/25S ribosomal RNA [K01982]
* 128308440: large subunit 28S/25S ribosomal RNA [K01982]
* 128308442: large subunit 28S/25S ribosomal RNA [K01982]
* 128308444: large subunit 28S/25S ribosomal RNA [K01982]
* 128308445: large subunit 28S/25S ribosomal RNA [K01982]
* 128308446: large subunit 28S/25S ribosomal RNA [K01982]
* 128308447: large subunit 28S/25S ribosomal RNA [K01982]
* 128308448: large subunit 28S/25S ribosomal RNA [K01982]
* 128308449: large subunit 28S/25S ribosomal RNA [K01982]
* 128308450: large subunit 28S/25S ribosomal RNA [K01982]
* 128308451: large subunit 28S/25S ribosomal RNA [K01982]
* 128308452: large subunit 28S/25S ribosomal RNA [K01982]
* 128308453: large subunit 28S/25S ribosomal RNA [K01982]
* 128308455: large subunit 28S/25S ribosomal RNA [K01982]
* 128308527: large subunit 28S/25S ribosomal RNA [K01982]
* 128308528: large subunit 28S/25S ribosomal RNA [K01982]
* 128308529: large subunit 28S/25S ribosomal RNA [K01982]
* 128308530: large subunit 28S/25S ribosomal RNA [K01982]
* 128308544: large subunit 28S/25S ribosomal RNA [K01982]
* 128308545: large subunit 28S/25S ribosomal RNA [K01982]
* 128308550: large subunit 28S/25S ribosomal RNA [K01982]
* 128308551: large subunit 28S/25S ribosomal RNA [K01982]
* 128308558: large subunit 28S/25S ribosomal RNA [K01982]
* 128308559: large subunit 28S/25S ribosomal RNA [K01982]
* 128308560: large subunit 28S/25S ribosomal RNA [K01982]
* 128308568: large subunit 28S/25S ribosomal RNA [K01982]
* 128308569: large subunit 28S/25S ribosomal RNA [K01982]
* 128308571: large subunit 28S/25S ribosomal RNA [K01982]
* 128308579: large subunit 28S/25S ribosomal RNA [K01982]
* 128308580: large subunit 28S/25S ribosomal RNA [K01982]
* 128308584: large subunit 28S/25S ribosomal RNA [K01982]
* 128308585: large subunit 28S/25S ribosomal RNA [K01982]
* 128308592: large subunit 28S/25S ribosomal RNA [K01982]
* 128308593: large subunit 28S/25S ribosomal RNA [K01982]
* 128308595: large subunit 28S/25S ribosomal RNA [K01982]
* 128308601: large subunit 28S/25S ribosomal RNA [K01982]
* 128308602: large subunit 28S/25S ribosomal RNA [K01982]
* 128308629: large subunit 28S/25S ribosomal RNA [K01982]
* 128308630: large subunit 28S/25S ribosomal RNA [K01982]
* 128308631: large subunit 28S/25S ribosomal RNA [K01982]
* 128308632: large subunit 28S/25S ribosomal RNA [K01982]
* 128308633: large subunit 28S/25S ribosomal RNA [K01982]
* 128308635: large subunit 28S/25S ribosomal RNA [K01982]
* 128308637: large subunit 28S/25S ribosomal RNA [K01982]
* 128308638: large subunit 28S/25S ribosomal RNA [K01982]
* 128308639: large subunit 28S/25S ribosomal RNA [K01982]
* 128308640: large subunit 28S/25S ribosomal RNA [K01982]
* 128308641: large subunit 28S/25S ribosomal RNA [K01982]
* 128308642: large subunit 28S/25S ribosomal RNA [K01982]
* 128308643: large subunit 28S/25S ribosomal RNA [K01982]
* 128308644: large subunit 28S/25S ribosomal RNA [K01982]
* 128308645: large subunit 28S/25S ribosomal RNA [K01982]
* 128308647: large subunit 28S/25S ribosomal RNA [K01982]
* 128308648: large subunit 28S/25S ribosomal RNA [K01982]
* 128308649: large subunit 28S/25S ribosomal RNA [K01982]
* 128308650: large subunit 28S/25S ribosomal RNA [K01982]
* 128308651: large subunit 28S/25S ribosomal RNA [K01982]
* 128308654: large subunit 28S/25S ribosomal RNA [K01982]
* 128308655: large subunit 28S/25S ribosomal RNA [K01982]
* 128308656: large subunit 28S/25S ribosomal RNA [K01982]
* 128308657: large subunit 28S/25S ribosomal RNA [K01982]
* 128308659: large subunit 28S/25S ribosomal RNA [K01982]
* 128308661: large subunit 28S/25S ribosomal RNA [K01982]
* 128308662: large subunit 28S/25S ribosomal RNA [K01982]
* 128308663: large subunit 28S/25S ribosomal RNA [K01982]
* 128308664: large subunit 28S/25S ribosomal RNA [K01982]
* 128308665: large subunit 28S/25S ribosomal RNA [K01982]
* 128308666: large subunit 28S/25S ribosomal RNA [K01982]
* 128308667: large subunit 28S/25S ribosomal RNA [K01982]
* 128308668: large subunit 28S/25S ribosomal RNA [K01982]
* 128308669: large subunit 28S/25S ribosomal RNA [K01982]
* 128308670: large subunit 28S/25S ribosomal RNA [K01982]
* 128308672: large subunit 28S/25S ribosomal RNA [K01982]
* 128308673: large subunit 28S/25S ribosomal RNA [K01982]
* 128308674: large subunit 28S/25S ribosomal RNA [K01982]
* 128308680: large subunit 28S/25S ribosomal RNA [K01982]
* 128308734: large subunit 28S/25S ribosomal RNA [K01982]
* 128308735: large subunit 28S/25S ribosomal RNA [K01982]
* 128308736: large subunit 28S/25S ribosomal RNA [K01982]
* 128308737: large subunit 28S/25S ribosomal RNA [K01982]
* 128308742: large subunit 28S/25S ribosomal RNA [K01982]
* 128308744: large subunit 28S/25S ribosomal RNA [K01982]
* 128308745: large subunit 28S/25S ribosomal RNA [K01982]
* 128308746: large subunit 28S/25S ribosomal RNA [K01982]
* 128308752: large subunit 28S/25S ribosomal RNA [K01982]
* 128308753: large subunit 28S/25S ribosomal RNA [K01982]
* 128308754: large subunit 28S/25S ribosomal RNA [K01982]
* 128308758: large subunit 28S/25S ribosomal RNA [K01982]
* 128308764: large subunit 28S/25S ribosomal RNA [K01982]
* 128308765: large subunit 28S/25S ribosomal RNA [K01982]
* 128308770: large subunit 28S/25S ribosomal RNA [K01982]
* 128308771: large subunit 28S/25S ribosomal RNA [K01982]
* 128308776: large subunit 28S/25S ribosomal RNA [K01982]
* 128308777: large subunit 28S/25S ribosomal RNA [K01982]
* 128308782: large subunit 28S/25S ribosomal RNA [K01982]
* 128308783: large subunit 28S/25S ribosomal RNA [K01982]
* 128308784: large subunit 28S/25S ribosomal RNA [K01982]
* 128308789: large subunit 28S/25S ribosomal RNA [K01982]
* 128308791: large subunit 28S/25S ribosomal RNA [K01982]
* 128308801: large subunit 28S/25S ribosomal RNA [K01982]
* 128308803: large subunit 28S/25S ribosomal RNA [K01982]
* 128308805: large subunit 28S/25S ribosomal RNA [K01982]
* 128308806: large subunit 28S/25S ribosomal RNA [K01982]
* 128308807: large subunit 28S/25S ribosomal RNA [K01982]
* 128308808: large subunit 28S/25S ribosomal RNA [K01982]
* 128308809: large subunit 28S/25S ribosomal RNA [K01982]
* 128308810: large subunit 28S/25S ribosomal RNA [K01982]
* 128308811: large subunit 28S/25S ribosomal RNA [K01982]
* 128308812: large subunit 28S/25S ribosomal RNA [K01982]
* 128308813: large subunit 28S/25S ribosomal RNA [K01982]
* 128308814: large subunit 28S/25S ribosomal RNA [K01982]
* 128308816: large subunit 28S/25S ribosomal RNA [K01982]
* 128308817: large subunit 28S/25S ribosomal RNA [K01982]
* 128308818: large subunit 28S/25S ribosomal RNA [K01982]
* 128308867: large subunit 28S/25S ribosomal RNA [K01982]
* 128308868: large subunit 28S/25S ribosomal RNA [K01982]
* 128308869: large subunit 28S/25S ribosomal RNA [K01982]
* 128308873: large subunit 28S/25S ribosomal RNA [K01982]
* 128308880: large subunit 28S/25S ribosomal RNA [K01982]
* 128308881: large subunit 28S/25S ribosomal RNA [K01982]
* 128308882: large subunit 28S/25S ribosomal RNA [K01982]
* 128308887: large subunit 28S/25S ribosomal RNA [K01982]
* 128308888: large subunit 28S/25S ribosomal RNA [K01982]
* 128308889: large subunit 28S/25S ribosomal RNA [K01982]
* 128308894: large subunit 28S/25S ribosomal RNA [K01982]
* 128308898: large subunit 28S/25S ribosomal RNA [K01982]
* 128308900: large subunit 28S/25S ribosomal RNA [K01982]
* 128308904: large subunit 28S/25S ribosomal RNA [K01982]
* 128308906: large subunit 28S/25S ribosomal RNA [K01982]
* 128308907: large subunit 28S/25S ribosomal RNA [K01982]
* 128308911: large subunit 28S/25S ribosomal RNA [K01982]
* 128308912: large subunit 28S/25S ribosomal RNA [K01982]
* 128308916: large subunit 28S/25S ribosomal RNA [K01982]
* 128308918: large subunit 28S/25S ribosomal RNA [K01982]
* 128308922: large subunit 28S/25S ribosomal RNA [K01982]
* 128308923: large subunit 28S/25S ribosomal RNA [K01982]
* 128308924: large subunit 28S/25S ribosomal RNA [K01982]
* 128308925: large subunit 28S/25S ribosomal RNA [K01982]
* 128308926: large subunit 28S/25S ribosomal RNA [K01982]
* 128308928: large subunit 28S/25S ribosomal RNA [K01982]
* 128308929: large subunit 28S/25S ribosomal RNA [K01982]
* 128308930: large subunit 28S/25S ribosomal RNA [K01982]
* 128308962: large subunit 28S/25S ribosomal RNA [K01982]
* 128308963: large subunit 28S/25S ribosomal RNA [K01982]
* 128308965: large subunit 28S/25S ribosomal RNA [K01982]
* 128308966: large subunit 28S/25S ribosomal RNA [K01982]
* 128308972: large subunit 28S/25S ribosomal RNA [K01982]
* 128308973: large subunit 28S/25S ribosomal RNA [K01982]
* 128308974: large subunit 28S/25S ribosomal RNA [K01982]
* 128308978: large subunit 28S/25S ribosomal RNA [K01982]
* 128308979: large subunit 28S/25S ribosomal RNA [K01982]
* 128308983: large subunit 28S/25S ribosomal RNA [K01982]
* 128308984: large subunit 28S/25S ribosomal RNA [K01982]
* 128308989: large subunit 28S/25S ribosomal RNA [K01982]
* 128308990: large subunit 28S/25S ribosomal RNA [K01982]
* 128308993: large subunit 28S/25S ribosomal RNA [K01982]
* 128308994: large subunit 28S/25S ribosomal RNA [K01982]
* 128309001: large subunit 28S/25S ribosomal RNA [K01982]
* 128309006: large subunit 28S/25S ribosomal RNA [K01982]
* 128309008: large subunit 28S/25S ribosomal RNA [K01982]
* 128309010: large subunit 28S/25S ribosomal RNA [K01982]
* 128309013: large subunit 28S/25S ribosomal RNA [K01982]
* 128309021: large subunit 28S/25S ribosomal RNA [K01982]
* 128309023: large subunit 28S/25S ribosomal RNA [K01982]
* 128309024: large subunit 28S/25S ribosomal RNA [K01982]
* 128309025: large subunit 28S/25S ribosomal RNA [K01982]
* 128309032: large subunit 28S/25S ribosomal RNA [K01982]
* 128309034: large subunit 28S/25S ribosomal RNA [K01982]
* 128309036: large subunit 28S/25S ribosomal RNA [K01982]
* 128309038: large subunit 28S/25S ribosomal RNA [K01982]
* 128309040: large subunit 28S/25S ribosomal RNA [K01982]
* 128309042: large subunit 28S/25S ribosomal RNA [K01982]
* 128309044: large subunit 28S/25S ribosomal RNA [K01982]
* 128309045: large subunit 28S/25S ribosomal RNA [K01982]
* 128309048: large subunit 28S/25S ribosomal RNA [K01982]
* 128309049: large subunit 28S/25S ribosomal RNA [K01982]
* 128309055: large subunit 28S/25S ribosomal RNA [K01982]
* 128309058: large subunit 28S/25S ribosomal RNA [K01982]
* 128309066: large subunit 28S/25S ribosomal RNA [K01982]
* 128309067: large subunit 28S/25S ribosomal RNA [K01982]
* 128309068: large subunit 28S/25S ribosomal RNA [K01982]
* 128309069: large subunit 28S/25S ribosomal RNA [K01982]
* 128309070: large subunit 28S/25S ribosomal RNA [K01982]
* 128309071: large subunit 28S/25S ribosomal RNA [K01982]
* 128309073: large subunit 28S/25S ribosomal RNA [K01982]
* 128309074: large subunit 28S/25S ribosomal RNA [K01982]
* 128309076: large subunit 28S/25S ribosomal RNA [K01982]
* 128309077: large subunit 28S/25S ribosomal RNA [K01982]
* 128309078: large subunit 28S/25S ribosomal RNA [K01982]
* 128309079: large subunit 28S/25S ribosomal RNA [K01982]
* 128309080: large subunit 28S/25S ribosomal RNA [K01982]
* 128309117: large subunit 28S/25S ribosomal RNA [K01982]
* 128309124: large subunit 28S/25S ribosomal RNA [K01982]
* 128309129: large subunit 28S/25S ribosomal RNA [K01982]
* 128309131: large subunit 28S/25S ribosomal RNA [K01982]
* 128309134: large subunit 28S/25S ribosomal RNA [K01982]
* 128309138: large subunit 28S/25S ribosomal RNA [K01982]
* 128309142: large subunit 28S/25S ribosomal RNA [K01982]
* 128309145: large subunit 28S/25S ribosomal RNA [K01982]
* 128307540: 5.8S ribosomal RNA [K01986]
* 128307597: 5.8S ribosomal RNA [K01986]
* 128307635: 5.8S ribosomal RNA [K01986]
* 128307639: 5.8S ribosomal RNA [K01986]
* 128307663: 5.8S ribosomal RNA [K01986]
* 128307677: 5.8S ribosomal RNA [K01986]
* 128307679: 5.8S ribosomal RNA [K01986]
* 128307693: 5.8S ribosomal RNA [K01986]
* 128307741: 5.8S ribosomal RNA [K01986]
* 128307766: 5.8S ribosomal RNA [K01986]
* 128307774: 5.8S ribosomal RNA [K01986]
* 128307856: 5.8S ribosomal RNA [K01986]
* 128307875: 5.8S ribosomal RNA [K01986]
* 128307903: 5.8S ribosomal RNA [K01986]
* 128307916: 5.8S ribosomal RNA [K01986]
* 128307918: 5.8S ribosomal RNA [K01986]
* 128307919: 5.8S ribosomal RNA [K01986]
* 128307934: 5.8S ribosomal RNA [K01986]
* 128307941: 5.8S ribosomal RNA [K01986]
* 128308019: 5.8S ribosomal RNA [K01986]
* 128308032: 5.8S ribosomal RNA [K01986]
* 128308034: 5.8S ribosomal RNA [K01986]
* 128308050: 5.8S ribosomal RNA [K01986]
* 128308117: 5.8S ribosomal RNA [K01986]
* 128308130: 5.8S ribosomal RNA [K01986]
* 128308152: 5.8S ribosomal RNA [K01986]
* 128308159: 5.8S ribosomal RNA [K01986]
* 128308192: 5.8S ribosomal RNA [K01986]
* 128308198: 5.8S ribosomal RNA [K01986]
* 128308202: 5.8S ribosomal RNA [K01986]
* 128308252: 5.8S ribosomal RNA [K01986]
* 128308276: 5.8S ribosomal RNA [K01986]
* 128308287: 5.8S ribosomal RNA [K01986]
* 128308290: 5.8S ribosomal RNA [K01986]
* 128308291: 5.8S ribosomal RNA [K01986]
* 128308292: 5.8S ribosomal RNA [K01986]
* 128308294: 5.8S ribosomal RNA [K01986]
* 128308343: 5.8S ribosomal RNA [K01986]
* 128308350: 5.8S ribosomal RNA [K01986]
* 128308352: 5.8S ribosomal RNA [K01986]
* 128308428: 5.8S ribosomal RNA [K01986]
* 128308519: 5.8S ribosomal RNA [K01986]
* 128308520: 5.8S ribosomal RNA [K01986]
* 128308523: 5.8S ribosomal RNA [K01986]
* 128308542: 5.8S ribosomal RNA [K01986]
* 128308553: 5.8S ribosomal RNA [K01986]
* 128308589: 5.8S ribosomal RNA [K01986]
* 128308699: 5.8S ribosomal RNA [K01986]
* 128308714: 5.8S ribosomal RNA [K01986]
* 128308726: 5.8S ribosomal RNA [K01986]
* 128308748: 5.8S ribosomal RNA [K01986]
* 128308773: 5.8S ribosomal RNA [K01986]
* 128308779: 5.8S ribosomal RNA [K01986]
* 128308910: 5.8S ribosomal RNA [K01986]
* 128308927: 5.8S ribosomal RNA [K01986]
* 128308946: 5.8S ribosomal RNA [K01986]
* 128308957: 5.8S ribosomal RNA [K01986]
* 128308988: 5.8S ribosomal RNA [K01986]
* 128309018: 5.8S ribosomal RNA [K01986]
* 128309109: 5.8S ribosomal RNA [K01986]
* 128309116: 5.8S ribosomal RNA [K01986]
* 128309139: 5.8S ribosomal RNA [K01986]
* mRpL1 (128297043): large subunit ribosomal protein L1 [K02863]
* mRpL10 (128304190): large subunit ribosomal protein L10 [K02864]
* RpL10Ab (128308921): large subunit ribosomal protein L10Ae [K02865]
* mRpL11 (128296999): large subunit ribosomal protein L11 [K02867]
* RpL11 (128298117): large subunit ribosomal protein L11e [K02868]
* RpL12 (128305580): large subunit ribosomal protein L12e [K02870]
* RpL13A (128300345): large subunit ribosomal protein L13Ae [K02872]
* RpL13 (128301733): large subunit ribosomal protein L13e [K02873]
* mRpL14 (128309949): large subunit ribosomal protein L14 [K02874]
* RpL14 (128301927): large subunit ribosomal protein L14e [K02875]
* mRpL15 (128297932): large subunit ribosomal protein L15 [K02876]
* RpL15 (128301097): large subunit ribosomal protein L15e [K02877]
* mRpL16 (128301444): large subunit ribosomal protein L16 [K02878]
* mRpL17 (128297292): large subunit ribosomal protein L17 [K02879]
* RpL17 (128309749): large subunit ribosomal protein L17e [K02880]
* mRpL18 (128303670): large subunit ribosomal protein L18 [K02881]
* RpL18A (128299016): large subunit ribosomal protein L18Ae [K02882]
* RpL18 (128301178): large subunit ribosomal protein L18e [K02883]
* RpL19 (128299313): large subunit ribosomal protein L19e [K02885]
* mRpL2 (128300774): large subunit ribosomal protein L2 [K02886]
* mRpL20 (128309982): large subunit ribosomal protein L20 [K02887]
* mRpL21 (128306957): large subunit ribosomal protein L21 [K02888]
* RpL21 (128299664): large subunit ribosomal protein L21e [K02889]
* mRpL22 (128307141): large subunit ribosomal protein L22 [K02890]
* 128301996: large subunit ribosomal protein L22e [K02891]
* mRpL23 (128310908): large subunit ribosomal protein L23 [K02892]
* RpL23A (128300177): large subunit ribosomal protein L23Ae [K02893]
* RpL23 (128301795): large subunit ribosomal protein L23e [K02894]
* mRpL24 (128301777): large subunit ribosomal protein L24 [K02895]
* RpL26 (128301775): large subunit ribosomal protein L26e [K02898]
* mRpL27 (128297984): large subunit ribosomal protein L27 [K02899]
* RpL27A (128309358): large subunit ribosomal protein L27Ae [K02900]
* RpL27 (128305931): large subunit ribosomal protein L27e [K02901]
* mRpL28 (128305679): large subunit ribosomal protein L28 [K02902]
* RpL28 (128300906): large subunit ribosomal protein L28e [K02903]
* RpL29 (128301099): large subunit ribosomal protein L29e [K02905]
* mRpL3 (128306656): large subunit ribosomal protein L3 [K02906]
* mRpL30 (128298001): large subunit ribosomal protein L30 [K02907]
* RpL30 (128309799): large subunit ribosomal protein L30e [K02908]
* RpL31 (128310579): large subunit ribosomal protein L31e [K02910]
* mRpL32 (128306576): large subunit ribosomal protein L32 [K02911]
* RpL32 (128298689): large subunit ribosomal protein L32e [K02912]
* mRpL33 (128298362): large subunit ribosomal protein L33 [K02913]
* mRpL34 (128304806): large subunit ribosomal protein L34 [K02914]
* 128301952: large subunit ribosomal protein L34e [K02915]
* mRpL35 (128310056): large subunit ribosomal protein L35 [K02916]
* RpL35A (128310212): large subunit ribosomal protein L35Ae [K02917]
* RpL35 (128303644): large subunit ribosomal protein L35e [K02918]
* RpL36 (128310012): large subunit ribosomal protein L36e [K02920]
* RpL37A (128301547): large subunit ribosomal protein L37Ae [K02921]
* 128307362: large subunit ribosomal protein L37e [K02922]
* RpL38 (128303438): large subunit ribosomal protein L38e [K02923]
* RpL39 (128297396): large subunit ribosomal protein L39e [K02924]
* RpL3 (128309416): large subunit ribosomal protein L3e [K02925]
* mRpL4 (128303863): large subunit ribosomal protein L4 [K02926]
* RpL40 (128304760): ubiquitin-large subunit ribosomal protein L40e [K02927]
* RpL36A (128310754): large subunit ribosomal protein L44e [K02929]
* RpL4 (128299740): large subunit ribosomal protein L4e [K02930]
* RpL6 (128310566): large subunit ribosomal protein L6e [K02934]
* mRpL12 (128310004): large subunit ribosomal protein L7/L12 [K02935]
* RpL7A (128300760): 60S ribosomal protein L7a [K02936]
* RpL8 (128306030): large subunit ribosomal protein L8e [K02938]
* mRpL9 (128304028): large subunit ribosomal protein L9 [K02939]
* RpL9 (128301423): large subunit ribosomal protein L9e [K02940]
* RpLP0 (128299416): large subunit ribosomal protein LP0 [K02941]
* RpLP1 (128301900): large subunit ribosomal protein LP1 [K02942]
* RpLP2 (128299882): large subunit ribosomal protein LP2 [K02943]
* mRpS11 (128310501): small subunit ribosomal protein S11 [K02948]
* RpS11 (128305306): small subunit ribosomal protein S11e [K02949]
* RpS12 (128309627): small subunit ribosomal protein S12e [K02951]
* RpS13 (128301246): small subunit ribosomal protein S13e [K02953]
* mRpS14 (128304212): small subunit ribosomal protein S14 [K02954]
* 128306751: 40S ribosomal protein S14a [K02955]
* bonsai (128301512): small subunit ribosomal protein S15 [K02956]
* RpS15 (128309894): small subunit ribosomal protein S15e [K02958]
* mRpS16 (128305985): small subunit ribosomal protein S16 [K02959]
* RpS16 (128299360): small subunit ribosomal protein S16e [K02960]
* mRpS17 (128301064): small subunit ribosomal protein S17 [K02961]
* RpS17 (128301031): small subunit ribosomal protein S17e [K02962]
* RpS18 (128299892): small subunit ribosomal protein S18e [K02964]
* RpS19a (128309867): small subunit ribosomal protein S19e [K02966]
* mRpS2 (128310043): small subunit ribosomal protein S2 [K02967]
* RpS20 (128308006): small subunit ribosomal protein S20e [K02969]
* mRpS21 (128305436): small subunit ribosomal protein S21 [K02970]
* RpS21 (128302596): small subunit ribosomal protein S21e [K02971]
* RpS23 (128298766): small subunit ribosomal protein S23e [K02973]
* RpS24 (128301483): small subunit ribosomal protein S24e [K02974]
* RpS26 (128310364): small subunit ribosomal protein S26e [K02976]
* RpS27A (128304725): ubiquitin-40S ribosomal protein S27a isoform X1 [K02977]
* RpS27 (128302060): small subunit ribosomal protein S27e [K02978]
* 128297012: small subunit ribosomal protein S28e [K02979]
* RpS29 (128297237): small subunit ribosomal protein S29e [K02980]
* RpS2 (128304891): small subunit ribosomal protein S2e [K02981]
* RpS3A (128299308): small subunit ribosomal protein S3Ae [K02984]
* RpS3 (128309430): small subunit ribosomal protein S3e [K02985]
* RpS4 (128300775): small subunit ribosomal protein S4e [K02987]
* mRpS5 (128296691): small subunit ribosomal protein S5 [K02988]
* 128300186: small subunit ribosomal protein S5e [K02989]
* mRpS6 (128297987): small subunit ribosomal protein S6 [K02990]
* RpS6 (128304770): small subunit ribosomal protein S6e [K02991]
* mRpS7 (128301926): small subunit ribosomal protein S7 [K02992]
* RpS7 (128302277): small subunit ribosomal protein S7e [K02993]
* RpS8 (128309678): small subunit ribosomal protein S8e [K02995]
* mRpS9 (128300427): small subunit ribosomal protein S9 [K02996]
* RpS9 (128305457): small subunit ribosomal protein S9e [K02997]
* sta (128307033): small subunit ribosomal protein SAe [K02998]
* Rack1 (128302037): guanine nucleotide-binding protein subunit beta-like protein [K14753]
* 128303231: peptidyl-tRNA hydrolase ICT1, mitochondrial [K15033; EC 3.1.1.29]
* 128304434: aurora kinase A-interacting protein (small subunit ribosomal protein S38) [K16830]
* mRpS22 (128303591): small subunit ribosomal protein S22 [K17401]
* mRpS23 (128297950): small subunit ribosomal protein S23 [K17402]
* mRpS24 (128297991): small subunit ribosomal protein S24 [K17403]
* mRpS25 (128310843): small subunit ribosomal protein S25 [K17404]
* mRpS26 (128296810): small subunit ribosomal protein S26 [K17405]
* 128297107: small subunit ribosomal protein S27 [K17406]
* mRpS28 (128302113): small subunit ribosomal protein S28 [K17407]
* mRpS29 (128307024): small subunit ribosomal protein S29 [K17408]
* mRpS30 (128301702): small subunit ribosomal protein S30 [K17409]
* mRpS31 (128310218): small subunit ribosomal protein S31 [K17410]
* mRpS33 (128309860): small subunit ribosomal protein S33 [K17411]
* mRpS34 (128300223): small subunit ribosomal protein S34 [K17412]
* mRpS35 (128303788): small subunit ribosomal protein S35 [K17413]
* 128297717: small subunit ribosomal protein S36 [K17414]
* mRpL37 (128297106): large subunit ribosomal protein L37 [K17418]
* mRpL38 (128307134): large subunit ribosomal protein L38 [K17419]
* mRpL39 (128297870): large subunit ribosomal protein L39 [K17420]
* mRpL41 (128310412): large subunit ribosomal protein L41 [K17422]
* mRpL42 (128301863): large subunit ribosomal protein L42 [K17423]
* mRpL43 (128304252): large subunit ribosomal protein L43 [K17424]
* mRpL46 (128302243): large subunit ribosomal protein L46 [K17427]
* mRpL47 (128299408): large subunit ribosomal protein L47 [K17428]
* mRpL48 (128303882): large subunit ribosomal protein L48 [K17429]
* mRpL49 (128296987): large subunit ribosomal protein L49 [K17430]
* mRpL50 (128304454): large subunit ribosomal protein L50 [K17431]
* mRpL51 (128298074): large subunit ribosomal protein L51 [K17432]
* mRpL52 (128303214): large subunit ribosomal protein L52 [K17433]
* mRpL54 (128304306): large subunit ribosomal protein L54 [K17435]
* mRpL55 (128298176): large subunit ribosomal protein L55 [K17436]
* 128302379: pentatricopeptide repeat domain-containing protein 3 (small subunit ribosomal protein S39) [K17659]
* rrnS (73620872): mitochondrial 12S ribosomal RNA [K26191]
* rrnL (73620870): mitochondrial 16S ribosomal RNA [K26192]

The pathway described above: Ribosome - Anopheles moucheti
KEGG pathway amou03010
Class: Genetic Information Processing > Translation
